Organism: Clonorchis sinensis. Proteins placed by automatic annotation (unreviewed entries).

Other members. Genes: CLF_103206 (G7Y997), CLF_107381 (G7YGP6), CLF_108591 (G7YI84), CLF_108629 (G7YIA5), CLF_109498 (H2KUL8), CSKR_105381 (A0A3R7CKZ8), CSKR_103039 (A0A3R7D3N1)

Pathway: sphingolipid metabolism (lipid metabolism) in Clonorchis sinensis.
